Organism: Allobosea lupini. Proteins placed by automatic annotation (unreviewed entries).

Member: cellulose synthase (UDP-forming) (EC 2.4.1.12). Genes: SAMN04515666_103159 (A0A1H7NIH7)
  [(1->4)-beta-D-glucosyl](n) + UDP-alpha-D-glucose = [(1->4)-beta-D-glucosyl](n+1) + UDP + H(+) [RHEA:19929]
Other members. Genes: SAMN04515666_103158 (A0A1H7NI77)

Pathway: bacterial cellulose biosynthesis (glycan metabolism) in Allobosea lupini.
